Organism: Variovorax guangxiensis. Proteins placed by automatic annotation (unreviewed entries).

Sub-pathway: 2-hydroxy-3-oxobutyl phosphate from D-ribulose 5-phosphate
Step 1 of 1: 3,4-dihydroxy-2-butanone-4-phosphate synthase (EC 4.1.99.12). Genes: ribB (GGD71_001988, A0A433MPH7), ribB (EAH82_04280, A0A502E1U0)
  D-ribulose 5-phosphate = (2S)-2-hydroxy-3-oxobutyl phosphate + formate + H(+) [RHEA:18457]

Sub-pathway: 5-amino-6-(D-ribitylamino)uracil from GTP
Step 2 of 4: diaminohydroxyphosphoribosylaminopyrimidine deaminase (EC 3.5.4.26); 5-amino-6-(5-phosphoribosylamino)uracil reductase (EC 1.1.1.193). Genes: ribD (EAH82_04270, A0A502E2N8), GGD71_001990 (A0A840FPJ1)
  2,5-diamino-6-hydroxy-4-(5-phosphoribosylamino)-pyrimidine + H2O + H(+) = 5-amino-6-(5-phospho-D-ribosylamino)uracil + NH4(+) [RHEA:21868]
  5-amino-6-(5-phospho-D-ribitylamino)uracil + NADP(+) = 5-amino-6-(5-phospho-D-ribosylamino)uracil + NADPH + H(+) [RHEA:17845]

Sub-pathway: riboflavin from 2-hydroxy-3-oxobutyl phosphate and 5-amino-6-(D-ribitylamino)uracil
Step 1 of 2: 6,7-dimethyl-8-ribityllumazine synthase (EC 2.5.1.78). Genes: ribH (GGD71_001987, A0A3S0Z6G1), ribH (EAH82_13450, A0A502DT67), ribH (EAH82_04285, A0A502DZC4), ribH (GGD71_001616, A0A840FMQ0)
  (2S)-2-hydroxy-3-oxobutyl phosphate + 5-amino-6-(D-ribitylamino)uracil = 6,7-dimethyl-8-(1-D-ribityl)lumazine + phosphate + 2 H2O + H(+) [RHEA:26152]

Not placed at a step:
Other members. Genes: EAH82_04795 (A0A502E0C5), GGD71_002235 (A0A840FMU9)

Pathway: riboflavin biosynthesis (cofactor biosynthesis) in Variovorax guangxiensis.
